# Glycosphingolipid biosynthesis - ganglio series - Geotrypetes seraphini (Gaboon caecilian)
KEGG pathway gsh00604
Organism: Geotrypetes seraphini (Gaboon caecilian) (Eukaryotes > Animals > Amphibians > Gymnophiona)
Derived from the reference map by orthology, which does not show that the pathway is active here.
Class: Metabolism > Glycan biosynthesis and metabolism

## Glycosphingolipid biosynthesis, ganglio series, LacCer => GT3 (module M00069, complete in this genome)
(1) Lactosylceramide => GM3. CMP-N-acetylneuraminate + Lactosylceramide <=> CMP + GM3 (R05937, EC 2.4.3.9). Catalysed by lactosylceramide alpha-2,3-sialyltransferase (sialyltransferase 9): ST3GAL5 (117363604).
(2) GM3 => GD3. Reaction R05940. No gene is listed for this step.
(3) GD3 => GT3. CMP-N-acetylneuraminate + GD3 <=> CMP + GT3 (R05947, EC 2.4.3.8). Catalysed by alpha-N-acetyl-neuraminate alpha-2,8-sialyltransferase (sialyltransferase 8E): ST8SIA5 (117355884).

## Further reactions
  Lactosylceramide => GA2. UDP-N-acetyl-D-galactosamine + Lactosylceramide <=> UDP + GA2 (R05938, EC 2.4.1.92). Catalysed by (N-Acetylneuraminyl)-galactosylglucosylceramide N-acetylgalactosaminyltransferase: B4GALNT1 (117356330).
  GA2 => Asialo-GM1. UDP-D-galactose + GA2 <=> UDP + Asialo-GM1 (R05956, EC 2.4.1.62). Catalysed by ganglioside galactosyltransferase: 117349829, 117350570.
  Asialo-GM1 => GM1b. CMP-N-acetylneuraminate + Asialo-GM1 <=> CMP + GM1b (R05957, EC 2.4.3.2). Catalysed by beta-galactoside alpha-2,3-sialyltransferase (sialyltransferase 4A): ST3GAL1 (117355162); beta-galactoside alpha-2,3-sialyltransferase (sialyltransferase 4B): ST3GAL2 (117360006).
  GM1b => GD1c. CMP-N-acetylneuraminate + GM1b <=> CMP + GD1c (R05958). Catalysed by alpha-N-acetyl-neuraminate alpha-2,8-sialyltransferase (sialyltransferase 8E): ST8SIA5.
  GM1b => GD1a. CMP-N-acetylneuraminate + GM1b <=> CMP + GD1a (R05959, EC 2.4.3.7). Catalysed by N-acetylgalactosaminide alpha-2,6-sialyltransferase (sialyltransferase 7C): ST6GALNAC3 (117346952); N-acetylgalactosaminide alpha-2,6-sialyltransferase (sialyltransferase 7D): ST6GALNAC4 (117361516); N-acetylgalactosaminide alpha-2,6-sialyltransferase (sialyltransferase 7E): ST6GALNAC5 (117346654); N-acetylgalactosaminide alpha-2,6-sialyltransferase (sialyltransferase 7F): ST6GALNAC6 (117367555).
  GM3 => GM2. UDP-N-acetyl-D-galactosamine + GM3 <=> UDP + GM2 (R05939, EC 2.4.1.92). Catalysed by (N-Acetylneuraminyl)-galactosylglucosylceramide N-acetylgalactosaminyltransferase: B4GALNT1.
  GM2 => GM1. UDP-D-galactose + GM2 <=> UDP + GM1 (R05941, EC 2.4.1.62). Catalysed by ganglioside galactosyltransferase: 117349829, 117350570.
  GM1 => GD1a. CMP-N-acetylneuraminate + GM1 <=> CMP + GD1a (R05942, EC 2.4.3.2). Catalysed by beta-galactoside alpha-2,3-sialyltransferase (sialyltransferase 4A): ST3GAL1; beta-galactoside alpha-2,3-sialyltransferase (sialyltransferase 4B): ST3GAL2.
  GD1a => GT1a. CMP-N-acetylneuraminate + GD1a <=> CMP + GT1a (R05943, EC 2.4.3.-). Catalysed by alpha-N-acetyl-neuraminate alpha-2,8-sialyltransferase (sialyltransferase 8E): ST8SIA5.
  GD1a => GT1aalpha. CMP-N-acetylneuraminate + GD1a <=> CMP + GT1aalpha (R05945). Catalysed by N-acetylgalactosaminide alpha-2,6-sialyltransferase (sialyltransferase 7F): ST6GALNAC6.
  GM1 => GM2. GM1 + H2O <=> GM2 + D-Galactose (R06010, EC 3.2.1.23). Catalysed by beta-galactosidase: 117353909.
  GM2 => GM3. GM2 + H2O <=> GM3 + N-Acetyl-D-galactosamine (R06004, EC 3.2.1.52). Catalysed by hexosaminidase: HEXA (117348004), HEXB (117352908).
  GD3 => GD2. UDP-N-acetyl-D-galactosamine + GD3 <=> UDP + GD2 (R05946, EC 2.4.1.92). Catalysed by (N-Acetylneuraminyl)-galactosylglucosylceramide N-acetylgalactosaminyltransferase: B4GALNT1.
  GD2 => GD1b. UDP-D-galactose + GD2 <=> UDP + GD1b (R05948, EC 2.4.1.62). Catalysed by ganglioside galactosyltransferase: 117349829, 117350570.
  GD1b => GT1b. CMP-N-acetylneuraminate + GD1b <=> CMP + GT1b (R05949, EC 2.4.3.2). Catalysed by beta-galactoside alpha-2,3-sialyltransferase (sialyltransferase 4A): ST3GAL1; beta-galactoside alpha-2,3-sialyltransferase (sialyltransferase 4B): ST3GAL2.
  GT1b => GQ1b. CMP-N-acetylneuraminate + GT1b <=> CMP + GQ1b (R05950, EC 2.4.99.-). Catalysed by alpha-N-acetyl-neuraminate alpha-2,8-sialyltransferase (sialyltransferase 8E): ST8SIA5.
  GT1b => GQ1balpha. CMP-N-acetylneuraminate + GT1b <=> CMP + GQ1balpha (R05951). Catalysed by N-acetylgalactosaminide alpha-2,6-sialyltransferase (sialyltransferase 7F): ST6GALNAC6.
  GT3 => GT2. UDP-N-acetyl-D-galactosamine + GT3 <=> UDP + GT2 (R05952, EC 2.4.1.92). Catalysed by (N-Acetylneuraminyl)-galactosylglucosylceramide N-acetylgalactosaminyltransferase: B4GALNT1.
  GT2 => GT1c. UDP-D-galactose + GT2 <=> UDP + GT1c (R05953, EC 2.4.1.62). Catalysed by ganglioside galactosyltransferase: 117349829, 117350570.

## Other genes on the map
  SLC33A1 (117366776): LOW QUALITY PROTEIN: acetyl-coenzyme A transporter 1 [K03372; EC 2.3.1.-]

## Modules complete in this genome
  Glycosphingolipid biosynthesis, ganglio series, LacCer => GT3 (M00069)
